Photobacterium_phosphoreum_S39_bc34__testmultiplegenomes.RAST.fbamodel (TheMEMOLab/SalmonMicrobialGenomeAtlas_SMGA): superpathway of chorismate metabolism
Organism: Photobacterium phosphoreum
5 reactions and 4 genes.
The model file names no subsystems; reactions are grouped by the subsystem or pathway that their identifiers have in BiGG, VMH, KEGG or MetaCyc, so a group may be only a fragment of its pathway.

1. 1,4-dihydroxy-2-naphthoate octaprenyltransferase, EC 2.5.1.74
   1-4-Dihydroxy-2-naphthoate + Farnesylfarnesylgeraniol => CO2 + PPi + 2-Demethylmenaquinol 8  (cytosol_0)
   Genes: Photobacterium_phosphoreum_S39_bc34__testmultiplegenomes.RAST.CDS.2037

2. S-adenosylmethione:2-demthylmenaquinole methyltransferase (menaquinone 8), EC 2.1.1.163
   S-Adenosyl-L-methionine + 2-Demethylmenaquinol 8 <=> S-Adenosyl-homocysteine + H+ + Menaquinol 8  (cytosol_0)
   Genes: Photobacterium_phosphoreum_S39_bc34__testmultiplegenomes.RAST.CDS.1775

3. 5 demethylubiquinone 8 methyltransferase, EC 2.1.1.64
   S-Adenosyl-L-methionine + 2-Octaprenyl-3-methyl-5-hydroxy-6-methoxy-1,4-benzoquinol <=> S-Adenosyl-homocysteine + H+ + Ubiquinol-8  (cytosol_0)
   Genes: Photobacterium_phosphoreum_S39_bc34__testmultiplegenomes.RAST.CDS.822

4. 2-Octaprenyl-6-methoxy-benzoquinol methylase, EC 2.1.1.201
   S-Adenosyl-L-methionine + 2-Octaprenyl-6-methoxy-1,4-benzoquinol <=> S-Adenosyl-homocysteine + H+ + 2-Octaprenyl3-methyl-6-methoxy- 1,4-benzoquinol  (cytosol_0)
   Genes: Photobacterium_phosphoreum_S39_bc34__testmultiplegenomes.RAST.CDS.1775

5. GTP 7,8-8,9-dihydrolase, EC 3.5.4.16
   H2O + GTP => Formate + H+ + 7,8-Dihydroneopterin 3'-triphosphate  (cytosol_0)
   Genes: Photobacterium_phosphoreum_S39_bc34__testmultiplegenomes.RAST.CDS.487